Tricarboxylic acid cycle in Methanotorris igneus Kol 5

Class: Carbohydrate metabolism. Proteins placed by automatic annotation (unreviewed entries).

Sub-pathway: succinate from succinyl-CoA (ligase route)
Step 1 of 1: succinate--CoA ligase (ADP-forming) (EC 6.2.1.5); succinate--CoA ligase (GDP-forming) (EC 6.2.1.4). Genes: sucC (Metig_1650, F6BBH5), sucD (Metig_0779, F6BCW4)
  succinate + ATP + CoA = succinyl-CoA + ADP + phosphate [RHEA:17661]
  GTP + succinate + CoA = succinyl-CoA + GDP + phosphate [RHEA:22120]
